Pathway: Riboflavin metabolism - Pseudomonas alkylphenolica
KEGG pathway palk00740
Organism: Pseudomonas alkylphenolica (Prokaryotes > Bacteria > other Gammaproteobacteria > Pseudomonas)
The steps and any description are KEGG's general ones. This genome's genes are matched to them by orthology.
Class: Metabolism > Metabolism of cofactors and vitamins

Riboflavin biosynthesis, plants and bacteria, GTP => riboflavin/FMN/FAD (module M00125, complete in this genome):
Step 1: GTP => 2,5-Diamino-6-(5-phospho-D-ribosylamino)pyrimidin-4(3H)-one. GTP + 4 H2O <=> Formate + 2,5-Diamino-6-(5-phospho-D-ribosylamino)pyrimidin-4(3H)-one + 2 Orthophosphate (R00425, EC 3.5.4.25). Catalysed by GTP cyclohydrolase II: PSAKL28_05560; 3,4-dihydroxy 2-butanone 4-phosphate synthase / GTP cyclohydrolase II: PSAKL28_05500.
Step 2: 2,5-Diamino-6-(5-phospho-D-ribosylamino)pyrimidin-4(3H)-one => 5-Amino-6-(5'-phosphoribosylamino)uracil. 2,5-Diamino-6-(5-phospho-D-ribosylamino)pyrimidin-4(3H)-one + H2O <=> 5-Amino-6-(5'-phosphoribosylamino)uracil + Ammonia (R03459, EC 3.5.4.26). Catalysed by diaminohydroxyphosphoribosylaminopyrimidine deaminase / 5-amino-6-(5-phosphoribosylamino)uracil reductase: PSAKL28_05480.
Step 3: 5-Amino-6-(5'-phosphoribosylamino)uracil => 5-Amino-6-(5'-phospho-D-ribitylamino)uracil. 5-Amino-6-(5'-phospho-D-ribitylamino)uracil + NADP+ <=> 5-Amino-6-(5'-phosphoribosylamino)uracil + NADPH + H+ (R03458, EC 1.1.1.193). Catalysed by diaminohydroxyphosphoribosylaminopyrimidine deaminase / 5-amino-6-(5-phosphoribosylamino)uracil reductase: PSAKL28_05480.
Step 4: 5-Amino-6-(5'-phospho-D-ribitylamino)uracil => 5-Amino-6-(1-D-ribitylamino)uracil. 5-Amino-6-(5'-phospho-D-ribitylamino)uracil + H2O <=> 5-Amino-6-(1-D-ribitylamino)uracil + Orthophosphate (R07280, EC 3.1.3.104). Catalysed by FMN hydrolase / 5-amino-6-(5-phospho-D-ribitylamino)uracil phosphatase: PSAKL28_51040.
Step 5: New starting compound: D-Ribulose 5-phosphate => L-3,4-Dihydroxybutan-2-one 4-phosphate. D-Ribulose 5-phosphate <=> L-3,4-Dihydroxybutan-2-one 4-phosphate + Formate (R07281, EC 4.1.99.12). Catalysed by 3,4-dihydroxy 2-butanone 4-phosphate synthase / GTP cyclohydrolase II: PSAKL28_05500.
Step 6: 5-Amino-6-(1-D-ribitylamino)uracil + L-3,4-Dihydroxybutan-2-one 4-phosphate => 6,7-Dimethyl-8-(D-ribityl)lumazine. 5-Amino-6-(1-D-ribitylamino)uracil + L-3,4-Dihydroxybutan-2-one 4-phosphate <=> 6,7-Dimethyl-8-(D-ribityl)lumazine + 2 H2O + Orthophosphate (R04457, EC 2.5.1.78). Catalysed by 6,7-dimethyl-8-ribityllumazine synthase: PSAKL28_05510, PSAKL28_38150.
Step 7: 6,7-Dimethyl-8-(D-ribityl)lumazine => Riboflavin. 2 6,7-Dimethyl-8-(D-ribityl)lumazine <=> Riboflavin + 5-Amino-6-(1-D-ribitylamino)uracil (R00066, EC 2.5.1.9). Catalysed by riboflavin synthase: PSAKL28_05490.
Step 8: Riboflavin => FMN. ATP + Riboflavin <=> ADP + FMN (R00549, EC 2.7.1.26). Catalysed by riboflavin kinase / FMN adenylyltransferase: PSAKL28_07740.
Step 9: FMN => FAD. ATP + FMN <=> Diphosphate + FAD (R00161, EC 2.7.7.2). Catalysed by riboflavin kinase / FMN adenylyltransferase: PSAKL28_07740.

Further reactions:
* FMN => Riboflavin. FMN + H2O <=> Riboflavin + Orthophosphate (R00548, EC 3.1.3.102). Catalysed by FMN hydrolase / 5-amino-6-(5-phospho-D-ribitylamino)uracil phosphatase: PSAKL28_51040.
* Reduced FMN => Dimethylbenzimidazole. Reduced FMN + Oxygen <=> Dimethylbenzimidazole + D-Erythrose 4-phosphate + H2O (R09083, EC 1.13.11.79). Catalysed by 5,6-dimethylbenzimidazole synthase: PSAKL28_12900.
* Dimethylallyl phosphate + Reduced FMN => Prenylated FMNH2. Dimethylallyl phosphate + Reduced FMN <=> Prenylated FMNH2 + Orthophosphate (R11225, EC 2.5.1.129). Catalysed by flavin prenyltransferase: PSAKL28_06290.
* FMN => Reduced FMN. Reduced FMN + NADP+ <=> FMN + NADPH + H+ (R05706, EC 1.5.1.38). Catalysed by FMN reductase: PSAKL28_02550.
* Dimethylallyl diphosphate => Dimethylallyl phosphate. Dimethylallyl diphosphate + H2O <=> Dimethylallyl phosphate + Orthophosphate (R12896, EC 3.6.1.-). Catalysed by ADP-ribose diphosphatase: PSAKL28_48180, PSAKL28_32330.

Modules complete in this genome:
* Riboflavin biosynthesis, plants and bacteria, GTP => riboflavin/FMN/FAD (M00125)
